C5-Branched dibasic acid metabolism - Corynebacterium rhinophilum
KEGG pathway crhn00660
Organism: Corynebacterium rhinophilum (Prokaryotes > Bacteria > Actinomycetota > Corynebacterium)
Derived from the reference map by orthology, which does not show that the pathway is active here.
Only part of this genome's gene assignments is listed here.
Class: Metabolism > Carbohydrate metabolism

[Reactions]
- (R)-2-Methylmalate <=> 2-Methylmaleate. (R)-2-Methylmalate <=> 2-Methylmaleate + H2O (R03896, EC 4.2.1.35). Catalysed by 3-isopropylmalate/(R)-2-methylmalate dehydratase large subunit: leuC (QP973_005755); 3-isopropylmalate/(R)-2-methylmalate dehydratase small subunit: leuD (QP973_005760).
- 2-Methylmaleate <=> D-erythro-3-Methylmalate. 2-Methylmaleate + H2O <=> D-erythro-3-Methylmalate (R03898, EC 4.2.1.35). Catalysed by 3-isopropylmalate/(R)-2-methylmalate dehydratase large subunit: leuC; 3-isopropylmalate/(R)-2-methylmalate dehydratase small subunit: leuD.
- Pyruvate => (S)-2-Acetolactate. (S)-2-Acetolactate + CO2 <=> 2 Pyruvate (R00226, EC 2.2.1.6). Catalysed by acetolactate synthase I/III small subunit: ilvN (QP973_005630).
- (S)-2-Acetolactate => (R)-Acetoin. (S)-2-Acetolactate <=> (R)-Acetoin + CO2 (R02948, EC 4.1.1.5). Catalysed by acetolactate decarboxylase: budA (QP973_003005).
